RNA biosynthesis > RNA polymerase II-dependent transcription > transcription co-activation > TAF module shared with SAGA/TFIId complexes > component TAF5
Oryza alta, MapMan bin assignment (PLAZA 5.0)

Identifier: 15.3.4.1.1
Parent bin: RNA biosynthesis > RNA polymerase II-dependent transcription > transcription co-activation > TAF module shared with SAGA/TFIId complexes

Genes assigned to this bin (4):
- GWHGAZTO039851
- GWHGAZTO090194
- GWHGAZTO088616
- GWHGAZTO090195
